MapMan bin: Cell wall organisation > cell wall proteins > hydroxyproline-rich glycoprotein activities > arabinogalactan-protein activities > arabinogalactan protein glycosylation
Species: Quercus lobata
Database: MapMan bin assignment (PLAZA 5.0)
Identifier: 21.4.1.1.5
Parent bin: Cell wall organisation > cell wall proteins > hydroxyproline-rich glycoprotein activities > arabinogalactan-protein activities
Child terms with annotated genes: Cell wall organisation > cell wall proteins > hydroxyproline-rich glycoprotein activities > arabinogalactan-protein activities > arabinogalactan protein glycosylation > hydroxyproline O-galactosyltransferase (GALT) (3); Cell wall organisation > cell wall proteins > hydroxyproline-rich glycoprotein activities > arabinogalactan-protein activities > arabinogalactan protein glycosylation > hydroxyproline-O-galactosyltransferase (HPGT) (3)

Cell wall organisation > cell wall proteins > hydroxyproline-rich glycoprotein activities > arabinogalactan-protein activities > arabinogalactan protein glycosylation > hydroxyproline O-galactosyltransferase (GALT) (3):
LOC115963671, LOC115982966, LOC115989709

Cell wall organisation > cell wall proteins > hydroxyproline-rich glycoprotein activities > arabinogalactan-protein activities > arabinogalactan protein glycosylation > hydroxyproline-O-galactosyltransferase (HPGT) (3):
LOC115974912 QL02p031723 QL09p011216
